MapMan bin: Protein modification > lipidation > Cys-linked S-acylation > group-C protein S-acyltransferase activities > protein S-acyltransferase (PAT18)
Species: Glycine max
Database: MapMan bin assignment (MapMan store resource 533)
Identifier: 18.3.3.3.1
Parent bin: Protein modification > lipidation > Cys-linked S-acylation > group-C protein S-acyltransferase activities

Genes assigned to this bin (1):
- LOC100779504 (protein S-acyltransferase 18)
